Vancomycin resistance - Myroides profundi
KEGG pathway mpw01502
Organism: Myroides profundi (Prokaryotes > Bacteria > Bacteroidota > Myroides)
Projected from a reference pathway through KEGG orthologs, so not all of it need apply to this organism.
Class: Human Diseases > Drug resistance: antimicrobial

## Genes
MPR_0766: D-alanine-D-alanine ligase [K01921; EC 6.3.2.4]
MPR_3399: alanine racemase [K01798; EC 5.1.1.1, 6.3.2.10]
MPR_2992: UDP-N-acetylmuramoyl-tripeptide--D-alanyl-D-alanine ligase [K01929; EC 6.3.2.10]
MPR_3321: phospho-N-acetylmuramoyl-pentapeptide-transferase [K01000; EC 2.7.8.13]
MPR_3318: UDP-N-acetylglucosamine--N-acetylmuramyl-(pentapeptide) pyrophosphoryl-undecaprenol N-acetylglucosamine transferase [K02563; EC 2.4.1.227]
